A KEGG organism pathway
Organism: Adhaeribacter swui (Prokaryotes > Bacteria > Bacteroidota > Adhaeribacter)
Derived from the reference map by orthology, which does not show that the pathway is active here.

[Reaction sequence 1 (genes listed for only part of it)]
1) D-Glyceraldehyde 3-phosphate + Pyruvate <=> 1-Deoxy-D-xylulose 5-phosphate. Pyruvate + D-Glyceraldehyde 3-phosphate <=> 1-Deoxy-D-xylulose 5-phosphate + CO2 (R05636, EC 2.2.1.7). Catalysed by 1-deoxy-D-xylulose-5-phosphate synthase: HUW51_02750.
2) 1-Deoxy-D-xylulose 5-phosphate => 2-C-Methyl-D-erythritol 4-phosphate. 2-C-Methyl-D-erythritol 4-phosphate + NADP+ <=> 1-Deoxy-D-xylulose 5-phosphate + NADPH + H+ (R05688, EC 1.1.1.267). Catalysed by 1-deoxy-D-xylulose-5-phosphate reductoisomerase: HUW51_03765.
3) 2-C-Methyl-D-erythritol 4-phosphate => 4-(Cytidine 5'-diphospho)-2-C-methyl-D-erythritol. 2-C-Methyl-D-erythritol 4-phosphate + CTP <=> 4-(Cytidine 5'-diphospho)-2-C-methyl-D-erythritol + Diphosphate (R05633, EC 2.7.7.60). Catalysed by 2-C-methyl-D-erythritol 4-phosphate cytidylyltransferase: HUW51_02415.
4) 4-(Cytidine 5'-diphospho)-2-C-methyl-D-erythritol => 2-Phospho-4-(cytidine 5'-diphospho)-2-C-methyl-D-erythritol. 4-(Cytidine 5'-diphospho)-2-C-methyl-D-erythritol + ATP <=> 2-Phospho-4-(cytidine 5'-diphospho)-2-C-methyl-D-erythritol + ADP (R05634, EC 2.7.1.148). Catalysed by 4-diphosphocytidyl-2-C-methyl-D-erythritol kinase: HUW51_12185.
5) 2-Phospho-4-(cytidine 5'-diphospho)-2-C-methyl-D-erythritol => 2-C-Methyl-D-erythritol 2,4-cyclodiphosphate. 2-Phospho-4-(cytidine 5'-diphospho)-2-C-methyl-D-erythritol <=> 2-C-Methyl-D-erythritol 2,4-cyclodiphosphate + CMP (R05637, EC 4.6.1.12). Catalysed by 2-C-methyl-D-erythritol 2,4-cyclodiphosphate synthase: HUW51_11070.
6) 2-C-Methyl-D-erythritol 2,4-cyclodiphosphate => 1-Hydroxy-2-methyl-2-butenyl 4-diphosphate. 2-C-Methyl-D-erythritol 2,4-cyclodiphosphate + 2 Reduced ferredoxin <=> 1-Hydroxy-2-methyl-2-butenyl 4-diphosphate + H2O + 2 Oxidized ferredoxin (R08689, EC 1.17.7.1). Catalysed by (E)-4-hydroxy-3-methylbut-2-enyl-diphosphate synthase: ispG (HUW51_21815). Alternatively: 1-Hydroxy-2-methyl-2-butenyl 4-diphosphate + H2O + Oxidized flavodoxin <=> 2-C-Methyl-D-erythritol 2,4-cyclodiphosphate + Reduced flavodoxin (R10859, EC 1.17.7.3). Catalysed by (E)-4-hydroxy-3-methylbut-2-enyl-diphosphate synthase: ispG.
7) 1-Hydroxy-2-methyl-2-butenyl 4-diphosphate => Isopentenyl diphosphate. 1-Hydroxy-2-methyl-2-butenyl 4-diphosphate + 2 Reduced ferredoxin + 2 H+ <=> Isopentenyl diphosphate + 2 Oxidized ferredoxin + H2O (R05884, EC 1.17.7.4). Catalysed by 4-hydroxy-3-methylbut-2-en-1-yl diphosphate reductase: HUW51_14440, HUW51_16680.
8) Isopentenyl diphosphate <=> Dimethylallyl diphosphate. Reaction R01123. No gene is listed for this step.

[Reaction sequence 2]
1) Dimethylallyl diphosphate + Isopentenyl diphosphate => Geranyl diphosphate. Dimethylallyl diphosphate + Isopentenyl diphosphate <=> Diphosphate + Geranyl diphosphate (R01658, EC 2.5.1.1). Catalysed by geranylgeranyl diphosphate synthase, type II: HUW51_07950.
2) Geranyl diphosphate + Isopentenyl diphosphate => trans,trans-Farnesyl diphosphate. Geranyl diphosphate + Isopentenyl diphosphate <=> Diphosphate + trans,trans-Farnesyl diphosphate (R02003, EC 2.5.1.10). Catalysed by geranylgeranyl diphosphate synthase, type II: HUW51_07950.
3) trans,trans-Farnesyl diphosphate + Isopentenyl diphosphate => Geranylgeranyl diphosphate. trans,trans-Farnesyl diphosphate + Isopentenyl diphosphate <=> Diphosphate + Geranylgeranyl diphosphate (R02061, EC 2.5.1.29). Catalysed by geranylgeranyl diphosphate synthase, type II: HUW51_07950.

[Further reactions]
- Acetyl-CoA <=> Acetoacetyl-CoA. 2 Acetyl-CoA <=> CoA + Acetoacetyl-CoA (R00238, EC 2.3.1.9). Catalysed by acetyl-CoA C-acetyltransferase: HUW51_22925.
- 1-Hydroxy-2-methyl-2-butenyl 4-diphosphate => Dimethylallyl diphosphate. Dimethylallyl diphosphate + 2 Oxidized ferredoxin + H2O <=> 1-Hydroxy-2-methyl-2-butenyl 4-diphosphate + 2 Reduced ferredoxin + 2 H+ (R08210, EC 1.17.7.4). Catalysed by 4-hydroxy-3-methylbut-2-en-1-yl diphosphate reductase: HUW51_14440, HUW51_16680.
- trans,trans-Farnesyl diphosphate => di-trans,poly-cis-Undecaprenyl diphosphate. trans,trans-Farnesyl diphosphate + 8 Isopentenyl diphosphate <=> di-trans,poly-cis-Undecaprenyl diphosphate + 8 Diphosphate (R06447, EC 2.5.1.31). Catalysed by undecaprenyl diphosphate synthase: HUW51_11205.
- trans,trans-Farnesyl diphosphate => all-trans-Octaprenyl diphosphate. trans,trans-Farnesyl diphosphate + 5 Isopentenyl diphosphate <=> all-trans-Octaprenyl diphosphate + 5 Diphosphate (R09248, EC 2.5.1.90). Catalysed by octaprenyl-diphosphate synthase: HUW51_01310.

[Compounds on the reference map, across all species]
Pyruvate; Acetyl-CoA; D-Glyceraldehyde 3-phosphate; Isopentenyl diphosphate; Dimethylallyl diphosphate; Acetoacetyl-CoA; Geranyl diphosphate; Geranylgeranyl diphosphate; (S)-3-Hydroxy-3-methylglutaryl-CoA; (R)-Mevalonate; trans,trans-Farnesyl diphosphate; (R)-5-Phosphomevalonate; (2E,6E)-Farnesol; (R)-5-Diphosphomevalonate; all-trans-Hexaprenyl diphosphate; cis-1,4-Polyisoprene; 2-trans,6-trans-Farnesal; all-trans-Nonaprenyl diphosphate; all-trans-Octaprenyl diphosphate; all-trans-Heptaprenyl diphosphate; Protein C-terminal S-farnesyl-L-cysteine; di-trans,poly-cis-Undecaprenyl diphosphate; Protein C-terminal S-farnesyl-L-cysteine methyl ester; Phytyl diphosphate; ditrans,polycis-Polyprenyl diphosphate; Polyprenol; 2-C-Methyl-D-erythritol 4-phosphate; 4-(Cytidine 5'-diphospho)-2-C-methyl-D-erythritol; 2-Phospho-4-(cytidine 5'-diphospho)-2-C-methyl-D-erythritol; 1-Deoxy-D-xylulose 5-phosphate; 2-C-Methyl-D-erythritol 2,4-cyclodiphosphate; 1-Hydroxy-2-methyl-2-butenyl 4-diphosphate; Isoprene; 2-cis,6-trans-Farnesyl diphosphate; all-trans-Decaprenyl diphosphate; trans,octacis-Decaprenyl diphosphate; Farnesylcysteine; 2-cis,6-cis-Farnesyl diphosphate; tritrans,heptacis-Undecaprenyl diphosphate; trans,polycis-Polyprenyl diphosphate; S-Farnesyl protein; trans,trans-Farnesyl phosphate; Isopentenyl phosphate; (R)-Mevalonate 3-phosphate; (R)-Mevalonate 3,5-bisphosphate; trans-Anhydromevalonate 5-phosphate

Name of this pathway: Terpenoid backbone biosynthesis - Adhaeribacter swui
KEGG pathway aswu00900
Class: Metabolism > Metabolism of terpenoids and polyketides

Terpenoids, also known as isoprenoids, are a large class of natural products consisting of isoprene (C5) units. There are two biosynthetic pathways, the mevalonate pathway and the non-mevalonate pathway or the MEP/DOXP pathway, for the terpenoid building blocks: isopentenyl diphosphate (IPP) and dimethylallyl diphosphate (DMAPP). The action of prenyltransferases then generates higher-order building blocks: geranyl diphosphate (GPP), farsenyl diphosphate (FPP), and geranylgeranyl diphosphate (GGPP), which are the precursors of monoterpenoids (C10), sesquiterpenoids (C15), and diterpenoids (C20), respectively. Condensation of these building blocks gives rise to the precursors of sterols (C30) and carotenoids (C40). The MEP/DOXP pathway is absent in higher animals and fungi, but in green plants the MEP/DOXP and mevalonate pathways co-exist in separate cellular compartments. The MEP/DOXP pathway, operating in the plastids, is responsible for the formation of essential oil monoterpenes and linalyl acetate, some sesquiterpenes, diterpenes, and carotenoids and phytol. The mevalonate pathway, operating in the cytosol, gives rise to triterpenes, sterols, and most sesquiterpenes.

[Related pathways]
- Glycolysis / Gluconeogenesis; Ubiquinone and other terpenoid-quinone biosynthesis; Cysteine and methionine metabolism; Carotenoid biosynthesis
